Tryptophan metabolism - Flavobacterium azooxidireducens
KEGG pathway faz00380
Organism: Flavobacterium azooxidireducens (Prokaryotes > Bacteria > Bacteroidota > Flavobacterium)
Genes are placed on KEGG's reference pathway by orthology. The organism may not use every step.
Class: Metabolism > Amino acid metabolism

[Tryptophan metabolism, tryptophan => kynurenine => 2-aminomuconate (module M00038, partly present)]
1. L-Tryptophan => L-Formylkynurenine. L-Tryptophan + Oxygen <=> L-Formylkynurenine (R00678, EC 1.13.11.11). Catalysed by tryptophan 2,3-dioxygenase: M0M57_07205.
2. L-Formylkynurenine => L-Kynurenine. Reaction R01959. No gene is listed for this step.
3. L-Kynurenine => 3-Hydroxy-L-kynurenine. L-Kynurenine + Oxygen + NADPH + H+ <=> 3-Hydroxy-L-kynurenine + NADP+ + H2O (R01960, EC 1.14.13.9). Catalysed by kynurenine 3-monooxygenase: M0M57_03095.
4. 3-Hydroxy-L-kynurenine => 3-Hydroxyanthranilate. 3-Hydroxy-L-kynurenine + H2O <=> 3-Hydroxyanthranilate + L-Alanine (R02668, EC 3.7.1.3). Catalysed by kynureninase: kynU (M0M57_03120).
5. 3-Hydroxyanthranilate => 2-Amino-3-carboxymuconate semialdehyde. 3-Hydroxyanthranilate + Oxygen <=> 2-Amino-3-carboxymuconate semialdehyde (R02665, EC 1.13.11.6). Catalysed by 3-hydroxyanthranilate 3,4-dioxygenase: M0M57_05985.
6. 2-Amino-3-carboxymuconate semialdehyde => 2-Aminomuconate semialdehyde. Reaction R04323. No gene is listed for this step.
7. 2-Aminomuconate semialdehyde => 2-Aminomuconate. Reaction R03889. No gene is listed for this step.

[Further reactions]
3-Hydroxyanthranilate => Cinnavalininate. 2 3-Hydroxyanthranilate + 4 Oxygen <=> Cinnavalininate + 2 Superoxide + 2 Hydrogen peroxide + 2 H+ (R02670, EC 1.11.1.21, 1.11.1.6). Catalysed by catalase: M0M57_02955; catalase-peroxidase: katG (M0M57_13985).
Indole-3-acetaldehyde => Indole-3-acetate. Indole-3-acetaldehyde + NAD+ + H2O <=> Indole-3-acetate + NADH + H+ (R02678, EC 1.2.1.3). Catalysed by aldehyde dehydrogenase (NAD+): M0M57_00905.
3-Indoleacetonitrile => Indole-3-acetate. 3-Indoleacetonitrile + 2 H2O <=> Indole-3-acetate + Ammonia (R03093, EC 3.5.5.1). Catalysed by nitrilase: M0M57_13580.
L-Formylkynurenine => Formylanthranilate. L-Formylkynurenine + H2O <=> Formylanthranilate + L-Alanine (R03936, EC 3.7.1.3). Catalysed by kynureninase: kynU.
L-Kynurenine => Anthranilate. L-Kynurenine + H2O <=> Anthranilate + L-Alanine (R00987, EC 3.7.1.3). Catalysed by kynureninase: kynU.
2-Oxoadipate => Glutaryl-CoA. 2-Oxoadipate + CoA + NAD+ <=> Glutaryl-CoA + CO2 + NADH + H+ (R01933, EC 1.2.1.-). Catalysed by dihydrolipoyl dehydrogenase: lpdA (M0M57_01505), lpdA (M0M57_01540); 2-oxoglutarate dehydrogenase E2 component (dihydrolipoamide succinyltransferase): M0M57_01695, M0M57_02600, odhB (M0M57_08260).
Glutaryl-CoA => Crotonoyl-CoA. Glutaryl-CoA + Electron-transferring flavoprotein <=> Crotonoyl-CoA + Reduced electron-transferring flavoprotein + CO2 (R02488, EC 1.3.8.6). Catalysed by glutaryl-CoA dehydrogenase: M0M57_08620.
Acetoacetyl-CoA => Acetyl-CoA. 2 Acetyl-CoA <=> CoA + Acetoacetyl-CoA (R00238, EC 2.3.1.9). Catalysed by acetyl-CoA C-acetyltransferase: M0M57_14280.
5-Hydroxyindoleacetaldehyde => 5-Hydroxyindoleacetate. 5-Hydroxyindoleacetaldehyde + NAD+ + H2O <=> 5-Hydroxyindoleacetate + H+ + NADH (R04903, EC 1.2.1.3). Catalysed by aldehyde dehydrogenase (NAD+): M0M57_00905.
